# Cell wall organisation > pectin > rhamnogalacturonan II > biosynthesis > 1,3-alpha-D-xylosyltransferase

Organism: Aegilops tauschii
Source: MapMan bin assignment (PLAZA 5.0)

Genes assigned to this bin (1):
- AET1Gv20589500

Identifier: 21.3.3.1.1
Parent bin: Cell wall organisation > pectin > rhamnogalacturonan II > biosynthesis
